Organism: Mesorhizobium japonicum MAFF 303099, genome GCF_000009625.1 (Alphaproteobacteria); 10 of 18 orthologous groups of one pathway present.

- GlpA, Glycerol-3-phosphate dehydrogenase (COG0578; EC 1.1.5.3): MAFF_RS04005 (WP_010909602.1, 508 aa), MAFF_RS29685 (WP_010914719.1, 505 aa)
  a quinone + sn-glycerol 3-phosphate = dihydroxyacetone phosphate + a quinol
- GpsA, Glycerol-3-phosphate dehydrogenase (COG0240; EC 1.1.1.94): MAFF_RS17530 (WP_010912275.1, 343 aa)
  (1) sn-glycerol 3-phosphate + NAD(+) = dihydroxyacetone phosphate + NADH + H(+). (2) sn-glycerol 3-phosphate + NADP(+) = dihydroxyacetone phosphate + NADPH + H(+)
- DAK1, Dihydroxyacetone kinase (COG2376; EC 2.7.1.29;EC 2.7.1.121): MAFF_RS21665 (WP_010913104.1, 328 aa), MAFF_RS21690 (WP_010913109.1, 200 aa), MAFF_RS21695 (WP_010913110.1, 547 aa), MAFF_RS29720 (WP_010914726.1, 211 aa), MAFF_RS29725 (WP_044551508.1, 335 aa), MAFF_RS34975 (WP_010915912.1, 332 aa), MAFF_RS34980 (WP_157866221.1, 215 aa)
  dihydroxyacetone + ATP = dihydroxyacetone phosphate + ADP + H(+); dihydroxyacetone + phosphoenolpyruvate = dihydroxyacetone phosphate + pyruvate
- LldD, Isopentenyl-diphosphate delta-isomerase (COG1304; EC 5.3.3.2): MAFF_RS11690 (WP_010911117.1, 381 aa), MAFF_RS19480 (WP_244420823.1, 314 aa), MAFF_RS26010 (WP_010913998.1, 351 aa), MAFF_RS28205 (WP_010914417.1, 378 aa)
  isopentenyl diphosphate = dimethylallyl diphosphate
- IspA, Geranylgeranyl pyrophosphate synthase (COG0142; EC 2.5.1.10): MAFF_RS15895 (WP_244420817.1, 299 aa), MAFF_RS25990 (WP_010913995.1, 321 aa), MAFF_RS30280 (WP_010914838.1, 338 aa)
  isopentenyl diphosphate + (2E)-geranyl diphosphate = (2E,6E)-farnesyl diphosphate + diphosphate
- IspD, 2-C-methyl-D-erythritol 4-phosphate cytidylyltransferase (COG1211; EC 2.7.7.60): MAFF_RS02610 (WP_010909341.1, 407 aa)
  2-C-methyl-D-erythritol 4-phosphate + CTP + H(+) = 4-CDP-2-C-methyl-D-erythritol + diphosphate
- IspE, 4-diphosphocytidyl-2-C-methyl-D-erythritol 2-phosphate synthase (COG1947; EC 2.7.1.148): MAFF_RS30255 (WP_010914834.1, 295 aa)
  4-CDP-2-C-methyl-D-erythritol + ATP = 4-CDP-2-C-methyl-D-erythritol 2-phosphate + ADP + H(+)
- IspF, 2-C-methyl-D-erythritol 2,4-cyclodiphosphate synthase (COG0245; EC 4.6.1.12): MAFF_RS02610 (WP_010909341.1, 407 aa)
  4-CDP-2-C-methyl-D-erythritol 2-phosphate = 2-C-methyl-D-erythritol 2,4-cyclic diphosphate + CMP
- IspG, 4-hydroxy-3-methylbut-2-enyl diphosphate synthase IspG/GcpE (COG0821; EC 1.17.7.1;EC 1.17.7.3): MAFF_RS15930 (WP_010911952.1, 417 aa)
  (2E)-4-hydroxy-3-methylbut-2-enyl diphosphate + 2 oxidized [2Fe-2S]-[ferredoxin] + H2O = 2-C-methyl-D-erythritol 2,4-cyclic diphosphate + 2 reduced [2Fe-2S]-[ferredoxin] + H(+); (2E)-4-hydroxy-3-methylbut-2-enyl diphosphate + oxidized [flavodoxin] + H2O + 2 H(+) = 2-C-methyl-D-erythritol 2,4-cyclic diphosphate + reduced [flavodoxin]
- IspH, 4-Hydroxy-3-methylbut-2-enyl diphosphate reductase IspH (COG0761; EC 1.17.7.4): MAFF_RS30570 (WP_010914897.1, 336 aa)
  (1) isopentenyl diphosphate + 2 oxidized [2Fe-2S]-[ferredoxin] + H2O = (2E)-4-hydroxy-3-methylbut-2-enyl diphosphate + 2 reduced [2Fe-2S]-[ferredoxin] + 2 H(+). (2) dimethylallyl diphosphate + 2 oxidized [2Fe-2S]-[ferredoxin] + H2O = (2E)-4-hydroxy-3-methylbut-2-enyl diphosphate + 2 reduced [2Fe-2S]-[ferredoxin] + 2 H(+)
Not found in this genome: GldA (COG0371), PksG (COG3425), HMG1 (COG1257), ERG12 (COG1577), ERG8 (COG3890), MVD1 (COG3407), Idi (COG1443), Dxr (COG0743)

Pathway or system: Isoprenoid biosynthesis.
